oxygenic photosynthesis

Organism: Solanum melongena
Source: EggplantCyc enzyme list, placed on PMN pathways by enzyme name (computationally predicted pathway/genome database)

Identifier: PHOTOALL-PWY
Synonyms: C3 photosynthesis
Pathway class: Photosynthesis
Sub-pathways: Calvin-Benson-Bassham cycle; photosynthesis light reactions
Linked pathways: CO2 -> CO2 input
Expected taxonomic range: Glaucocystophyceae; Haptophyceae; Rhizaria; stramenopiles; Cryptophyta; Euglenozoa; Rhodophyta; Cyanobacteriota; Viridiplantae

Summary (from the reference record of this pathway):
Photosynthesis is a process in which energy from sunlight is harvested and used to fix CO2 into carbohydrates. Photosynthesis occurrs in bacteria, algae, phytoplankton and higher plants. During photosynthesis the solar energy is trapped by light-harvesting complexes, and used to split a donor molecule, generating high potential electrons that are channeled to NADP+, forming NADPH, which can be used to reduce CO2.

In oxygenic photosynthesis the donor molecule is water, resulting in the release of molecular dioxygen. Some bacteria perform anoxygenic photosynthesis, in which different donor molecules are used for production of high potential electrons. An example are phototrophic sufur bacteria, which use sulfide, releasing molecular sulfur as a by-product.

Photosynthesis is divided into two general subprocesses: the "light reactions" and the "dark reactions". The light reactions comprise the trapping of sunlight, the production of NADPH and ATP, and the release of molecular dioxygen (see photosynthesis light reactions).

The dark reactions, better known as the Calvin-Benson-Bassham cycle, comprise of the use of NADPH and ATP to fix CO2 and produce carbohydrates.

Reactions in order:
[photosynthesis light reactions]
1. hν [cytosol] + 2 plastoquinone + 4 H+ [out] + 2 H2O [in] => 2 plastoquinol + 4 H+ [in] + dioxygen [in] (EC 1.10.3.9; PSII-RXN)
   enzyme: photosystem II, encoded by SME2.5_01817.1_G00015.1, SME2.5_01831.1_G00002.1, SME2.5_01917.1_G00002.1, SME2.5_01917.1_G00003.1, SME2.5_01917.1_G00004.1, SME2.5_13529.1_G00001.1, SME2.5_14037.1_G00003.1, SME2.5_02198.1_G00004.1, SME2.5_02443.1_G00005.1, SME2.5_02493.1_G00005.1, SME2.5_02585.1_G00001.1, SME2.5_02641.1_G00002.1, SME2.5_00116.1_G00001.1, SME2.5_02738.1_G00005.1, SME2.5_23122.1_G00001.1, SME2.5_02954.1_G00004.1, SME2.5_00157.1_G00006.1, SME2.5_03603.1_G00005.1, SME2.5_03639.1_G00004.1, SME2.5_03696.1_G00003.1, SME2.5_03734.1_G00001.1, SME2.5_04790.1_G00002.1, SME2.5_00460.1_G00004.1, SME2.5_05205.1_G00002.1, SME2.5_05312.1_G00005.1, SME2.5_06518.1_G00002.1, SME2.5_00771.1_G00010.1, SME2.5_00852.1_G00008.1, SME2.5_07078.1_G00003.1, SME2.5_07452.1_G00001.1, SME2.5_07887.1_G00002.1, SME2.5_10004.1_G00004.1
2. a plastoquinol + 2 oxidized plastocyanin [in] + 2 H+ [out] => a plastoquinone + 4 H+ [in] + 2 reduced plastocyanin [in] (EC 7.1.1.6; PLASTOQUINOL--PLASTOCYANIN-REDUCTASE-RXN)
   enzyme: plastoquinol-plastocyanin reductase, encoded by SME2.5_02088.1_G00003.1, SME2.5_15420.1_G00001.1, SME2.5_04047.1_G00004.1, SME2.5_01718.1_G00004.1
3. hν [cytosol] + a reduced plastocyanin [in] + an oxidized ferredoxin [iron-sulfur] cluster [out] => an oxidized plastocyanin [in] + a reduced ferredoxin [iron-sulfur] cluster [out] (EC 1.97.1.12; RXN-15479)
   enzyme: photosystem I, encoded by SME2.5_02108.1_G00002.1, SME2.5_02517.1_G00003.1, SME2.5_00130.1_G00007.1, SME2.5_03381.1_G00006.1, SME2.5_04111.1_G00001.1, SME2.5_04335.1_G00004.1, SME2.5_04335.1_G00005.1, SME2.5_05205.1_G00003.1, SME2.5_05223.1_G00007.1, SME2.5_00562.1_G00023.1, SME2.5_01194.1_G00005.1, SME2.5_00001.1_G00021.1, SME2.5_00001.1_G00022.1, SME2.5_01603.1_G00010.1, SME2.5_11175.1_G00003.1, SME2.5_11258.1_G00003.1
4. NADP+ [out] + H+ [out] + 2 reduced ferredoxin [iron-sulfur] cluster [out] <=> 2 oxidized ferredoxin [iron-sulfur] cluster [out] + NADPH [out] (EC 1.18.1.2; 1.18.1.2-RXN)
   enzyme: ferredoxin-NADP+ reductase, encoded by SME2.5_01826.1_G00003.1, SME2.5_01826.1_G00007.1, SME2.5_15954.1_G00002.1, SME2.5_04476.1_G00001.1, SME2.5_06932.1_G00003.1, SME2.5_07088.1_G00003.1, SME2.5_09100.1_G00002.1, SME2.5_00015.1_G00027.1
[Calvin-Benson-Bassham cycle]
5. glycerone phosphate + D-glyceraldehyde 3-phosphate <=> β-D-fructofuranose 1,6-bisphosphate (EC 4.1.2.13; F16ALDOLASE-RXN)
   enzyme: fructose-bisphosphate aldolase, encoded by SME2.5_01897.1_G00006.1, SME2.5_02055.1_G00002.1, SME2.5_14763.1_G00003.1, SME2.5_02955.1_G00005.1, SME2.5_03245.1_G00008.1, SME2.5_00175.1_G00006.1, SME2.5_04756.1_G00008.1, SME2.5_04917.1_G00006.1, SME2.5_00897.1_G00002.1, SME2.5_07773.1_G00003.1
   follows step 13
6. β-D-fructofuranose 1,6-bisphosphate + H2O => β-D-fructofuranose 6-phosphate + phosphate (EC 3.1.3.11; F16BDEPHOS-RXN; location: periplasm (sensu Gram-negative Bacteria), cytosol)
   enzyme: fructose-1,6-bisphosphatase, encoded by SME2.5_02348.1_G00006.1, SME2.5_00112.1_G00032.1, SME2.5_04375.1_G00007.1, SME2.5_04375.1_G00008.1, SME2.5_00495.1_G00010.1, SME2.5_00795.1_G00006.1, SME2.5_01230.1_G00008.1, SME2.5_10582.1_G00001.1
7. β-D-fructofuranose 6-phosphate + D-glyceraldehyde 3-phosphate <=> D-erythrose 4-phosphate + D-xylulose 5-phosphate (EC 2.2.1.1; 2TRANSKETO-RXN)
   enzyme: transketolase, encoded by SME2.5_05621.1_G00013.1, SME2.5_08404.1_G00002.1, SME2.5_10833.1_G00002.1
8. D-xylulose 5-phosphate <=> D-ribulose 5-phosphate (EC 5.1.3.1; RIBULP3EPIM-RXN)
   enzyme: ribulose-phosphate 3-epimerase, encoded by SME2.5_16642.1_G00002.1, SME2.5_00136.1_G00017.1, SME2.5_00538.1_G00003.1, SME2.5_08140.1_G00002.1
   follows step 16
9. D-ribulose 5-phosphate + ATP => H+ + D-ribulose-1,5-bisphosphate + ADP (EC 2.7.1.19; PHOSPHORIBULOKINASE-RXN)
   enzyme: phosphoribulokinase, encoded by SME2.5_05072.1_G00005.1
   follows step 17
10. D-ribulose-1,5-bisphosphate + CO2 + H2O => 2 3-phospho-D-glycerate + 2 H+ (EC 4.1.1.39; RIBULOSE-BISPHOSPHATE-CARBOXYLASE-RXN)
   enzyme: ribulose bisphosphate carboxylase, encoded by SME2.5_01803.1_G00011.1, SME2.5_13692.1_G00001.1, SME2.5_02233.1_G00003.1, SME2.5_03231.1_G00008.1, SME2.5_03231.1_G00009.1, SME2.5_03231.1_G00010.1, SME2.5_03711.1_G00004.1, SME2.5_05182.1_G00002.1, SME2.5_06163.1_G00003.1, SME2.5_00860.1_G00001.1, SME2.5_07446.1_G00003.1, SME2.5_07854.1_G00002.1, SME2.5_08520.1_G00002.1, SME2.5_09858.1_G00002.1, SME2.5_10323.1_G00001.1, SME2.5_11092.1_G00001.1, SME2.5_01730.1_G00001.1
11. 3-phospho-D-glycerate + ATP <=> 3-phospho-D-glyceroyl phosphate + ADP (EC 2.7.2.3; PHOSGLYPHOS-RXN)
   enzyme: phosphoglycerate kinase, encoded by SME2.5_01945.1_G00009.1, SME2.5_01945.1_G00010.1, SME2.5_00004.1_G00012.1
12. 3-phospho-D-glyceroyl phosphate + NADPH + H+ => D-glyceraldehyde 3-phosphate + phosphate + NADP+ (EC 1.2.1.13; 1.2.1.13-RXN)
   enzyme: glyceraldehyde-3-phosphate dehydrogenase, encoded by SME2.5_00106.1_G00014.1, SME2.5_19309.1_G00001.1, SME2.5_02902.1_G00005.1, SME2.5_00179.1_G00007.1, SME2.5_04212.1_G00001.1, SME2.5_06902.1_G00004.1, SME2.5_07918.1_G00003.1, SME2.5_10812.1_G00004.1, SME2.5_00026.1_G00001.1
13. D-glyceraldehyde 3-phosphate <=> glycerone phosphate (EC 5.3.1.1; TRIOSEPISOMERIZATION-RXN)
   enzyme: triose-phosphate isomerase, encoded by SME2.5_02391.1_G00006.1, SME2.5_04442.1_G00002.1, SME2.5_05599.1_G00003.1, SME2.5_00563.1_G00002.1, SME2.5_05823.1_G00004.1, SME2.5_06886.1_G00003.1
14. D-sedoheptulose 1,7-bisphosphate <=> glycerone phosphate + D-erythrose 4-phosphate (EC 4.1.2.13; SEDOBISALDOL-RXN)
   no enzyme is linked to this step in the database
15. H2O + D-sedoheptulose 1,7-bisphosphate => D-sedoheptulose 7-phosphate + phosphate (EC 3.1.3.37; SEDOHEPTULOSE-BISPHOSPHATASE-RXN)
   enzyme: sedoheptulose bisphosphatase, encoded by SME2.5_02639.1_G00004.1, SME2.5_00584.1_G00016.1, SME2.5_10582.1_G00001.1
16. D-sedoheptulose 7-phosphate + D-glyceraldehyde 3-phosphate <=> D-ribose 5-phosphate + D-xylulose 5-phosphate (EC 2.2.1.1; 1TRANSKETO-RXN)
   enzyme: transketolase, encoded by SME2.5_05621.1_G00013.1, SME2.5_08404.1_G00002.1, SME2.5_10833.1_G00002.1
17. D-ribose 5-phosphate <=> D-ribulose 5-phosphate (EC 5.3.1.6; RIB5PISOM-RXN)
   enzyme: ribose-5-phosphate isomerase, encoded by SME2.5_02439.1_G00003.1, SME2.5_02642.1_G00001.1, SME2.5_02747.1_G00009.1, SME2.5_23611.1_G00001.1

Genes (127): SME2.5_01817.1_G00015.1, SME2.5_01831.1_G00002.1, SME2.5_01917.1_G00002.1, SME2.5_01917.1_G00003.1, SME2.5_01917.1_G00004.1, SME2.5_13529.1_G00001.1, SME2.5_14037.1_G00003.1, SME2.5_02198.1_G00004.1, SME2.5_02443.1_G00005.1, SME2.5_02493.1_G00005.1, SME2.5_02585.1_G00001.1, SME2.5_02641.1_G00002.1, SME2.5_00116.1_G00001.1, SME2.5_02738.1_G00005.1, SME2.5_23122.1_G00001.1, SME2.5_02954.1_G00004.1, SME2.5_00157.1_G00006.1, SME2.5_03603.1_G00005.1, SME2.5_03639.1_G00004.1, SME2.5_03696.1_G00003.1, SME2.5_03734.1_G00001.1, SME2.5_04790.1_G00002.1, SME2.5_00460.1_G00004.1, SME2.5_05205.1_G00002.1, SME2.5_05312.1_G00005.1, SME2.5_06518.1_G00002.1, SME2.5_00771.1_G00010.1, SME2.5_00852.1_G00008.1, SME2.5_07078.1_G00003.1, SME2.5_07452.1_G00001.1, SME2.5_07887.1_G00002.1, SME2.5_10004.1_G00004.1, SME2.5_02088.1_G00003.1, SME2.5_15420.1_G00001.1, SME2.5_04047.1_G00004.1, SME2.5_01718.1_G00004.1, SME2.5_02108.1_G00002.1, SME2.5_02517.1_G00003.1, SME2.5_00130.1_G00007.1, SME2.5_03381.1_G00006.1, SME2.5_04111.1_G00001.1, SME2.5_04335.1_G00004.1, SME2.5_04335.1_G00005.1, SME2.5_05205.1_G00003.1, SME2.5_05223.1_G00007.1, SME2.5_00562.1_G00023.1, SME2.5_01194.1_G00005.1, SME2.5_00001.1_G00021.1, SME2.5_00001.1_G00022.1, SME2.5_01603.1_G00010.1, SME2.5_11175.1_G00003.1, SME2.5_11258.1_G00003.1, SME2.5_01826.1_G00003.1, SME2.5_01826.1_G00007.1, SME2.5_15954.1_G00002.1, SME2.5_04476.1_G00001.1, SME2.5_06932.1_G00003.1, SME2.5_07088.1_G00003.1, SME2.5_09100.1_G00002.1, SME2.5_00015.1_G00027.1, SME2.5_01897.1_G00006.1, SME2.5_02055.1_G00002.1, SME2.5_14763.1_G00003.1, SME2.5_02955.1_G00005.1, SME2.5_03245.1_G00008.1, SME2.5_00175.1_G00006.1, SME2.5_04756.1_G00008.1, SME2.5_04917.1_G00006.1, SME2.5_00897.1_G00002.1, SME2.5_07773.1_G00003.1, SME2.5_02348.1_G00006.1, SME2.5_00112.1_G00032.1, SME2.5_04375.1_G00007.1, SME2.5_04375.1_G00008.1, SME2.5_00495.1_G00010.1, SME2.5_00795.1_G00006.1, SME2.5_01230.1_G00008.1, SME2.5_10582.1_G00001.1, SME2.5_05621.1_G00013.1, SME2.5_08404.1_G00002.1, SME2.5_10833.1_G00002.1, SME2.5_16642.1_G00002.1, SME2.5_00136.1_G00017.1, SME2.5_00538.1_G00003.1, SME2.5_08140.1_G00002.1, SME2.5_05072.1_G00005.1, SME2.5_01803.1_G00011.1, SME2.5_13692.1_G00001.1, SME2.5_02233.1_G00003.1, SME2.5_03231.1_G00008.1, SME2.5_03231.1_G00009.1, SME2.5_03231.1_G00010.1, SME2.5_03711.1_G00004.1, SME2.5_05182.1_G00002.1, SME2.5_06163.1_G00003.1, SME2.5_00860.1_G00001.1, SME2.5_07446.1_G00003.1, SME2.5_07854.1_G00002.1, SME2.5_08520.1_G00002.1, SME2.5_09858.1_G00002.1, SME2.5_10323.1_G00001.1, SME2.5_11092.1_G00001.1, SME2.5_01730.1_G00001.1, SME2.5_01945.1_G00009.1, SME2.5_01945.1_G00010.1, SME2.5_00004.1_G00012.1, SME2.5_00106.1_G00014.1, SME2.5_19309.1_G00001.1, SME2.5_02902.1_G00005.1, SME2.5_00179.1_G00007.1, SME2.5_04212.1_G00001.1, SME2.5_06902.1_G00004.1, SME2.5_07918.1_G00003.1, SME2.5_10812.1_G00004.1, SME2.5_00026.1_G00001.1, SME2.5_02391.1_G00006.1, SME2.5_04442.1_G00002.1, SME2.5_05599.1_G00003.1, SME2.5_00563.1_G00002.1, SME2.5_05823.1_G00004.1, SME2.5_06886.1_G00003.1, SME2.5_02639.1_G00004.1, SME2.5_00584.1_G00016.1, SME2.5_02439.1_G00003.1, SME2.5_02642.1_G00001.1, SME2.5_02747.1_G00009.1, SME2.5_23611.1_G00001.1
